Gut microbiome atlas model msp_0201: Streptomycin biosynthesis
Organism: Akkermansia sp. KLE1605 (metagenomic species pangenome msp_0201)
6 reactions.
The model file names no subsystems; reactions are grouped by the subsystem or pathway that their identifiers have in BiGG, VMH, KEGG or MetaCyc, so a group may be only a fragment of its pathway.

1. ATP:D-glucose 6-phosphotransferase, EC 2.7.1.1, 2.7.1.2
   ATP + D-Glucose -> ADP + D-glucose-6-phosphate  (cytosol)

2. myo-Inositol:NAD+ 2-oxidoreductase, EC 1.1.1.18
   NADH + H+ + 2-Inosose -> NAD + L-Inositol  (cytosol)

3. 1D-myo-Inositol 3-phosphate phosphahydrolase, EC 3.1.3.25
   H2O + Inositol 3-phosphate -> Phosphate + H+ + L-Inositol  (cytosol)

4. dTTP:alpha-D-glucose-1-phosphate thymidylyltransferase, EC 2.7.7.24, 2.7.7.33
   Glucose-1-phosphate + TTP <-> PPi + dTDPglucose  (cytosol)

5. dTDPglucose 4,6-hydro-lyase, EC 4.2.1.46
   dTDPglucose -> H2O + dTDP-4-oxo-6-deoxy-D-glucose  (cytosol)

6. dTDP-6-deoxy-L-mannose:NADP+ 4-oxidoreductase, EC 1.1.1.133
   NADPH + H+ + dTDP-4-oxo-L-rhamnose -> NADP + dTDP-rhamnose  (cytosol)